A KEGG organism pathway
Organism: Labilibaculum antarcticum (Prokaryotes > Bacteria > Bacteroidota > Labilibaculum)
Projected from a reference pathway through KEGG orthologs, so not all of it need apply to this organism.

## Reaction sequence 1
1. D-Fructose 6-phosphate <=> D-Mannose 6-phosphate. D-Mannose 6-phosphate <=> D-Fructose 6-phosphate (R00772, EC 5.3.1.8). Catalysed by mannose-6-phosphate isomerase: ALGA_1095.
2. D-Mannose 6-phosphate <=> D-Mannose 1-phosphate (R01818, EC 5.4.2.8). Catalysed by phosphomannomutase: ALGA_0465, ALGA_2099.
3. D-Mannose 1-phosphate <=> GDP-mannose. GTP + D-Mannose 1-phosphate <=> Diphosphate + GDP-mannose (R00885, EC 2.7.7.13). Catalysed by mannose-1-phosphate guanylyltransferase: ALGA_0225, ALGA_1928.

## Reaction sequence 2
1. alpha-D-Galactose => alpha-D-Galactose 1-phosphate. ATP + alpha-D-Galactose <=> ADP + alpha-D-Galactose 1-phosphate (R01092, EC 2.7.1.6). Catalysed by galactokinase: ALGA_1948.
2. alpha-D-Galactose 1-phosphate <=> UDP-alpha-D-galactose. UDP-glucose + alpha-D-Galactose 1-phosphate <=> D-Glucose 1-phosphate + UDP-alpha-D-galactose (R00955, EC 2.7.7.12). Catalysed by UDPglucose--hexose-1-phosphate uridylyltransferase: ALGA_1946.

## Reaction sequence 3
1. UDP-glucose => UDP-glucuronate. UDP-glucose + H2O + 2 NAD+ <=> UDP-glucuronate + 2 NADH + 2 H+ (R00286, EC 1.1.1.22). Catalysed by UDPglucose 6-dehydrogenase: ALGA_0248, ALGA_2115, ALGA_3057.
2. UDP-glucuronate <=> UDP-D-galacturonate (R01385, EC 5.1.3.6). Catalysed by UDP-glucuronate 4-epimerase: ALGA_1727.

## Reaction sequence 4 (genes listed for only part of it)
1. D-Fructose 6-phosphate => D-Glucosamine 6-phosphate. L-Glutamine + D-Fructose 6-phosphate <=> L-Glutamate + D-Glucosamine 6-phosphate (R00768, EC 2.6.1.16). Catalysed by glutamine---fructose-6-phosphate transaminase (isomerizing): ALGA_1941.
2. D-Glucosamine 6-phosphate <=> alpha-D-Glucosamine 1-phosphate. Reaction R02060. No gene is listed for this step.
3. alpha-D-Glucosamine 1-phosphate => N-Acetyl-alpha-D-glucosamine 1-phosphate. Reaction R05332. No gene is listed for this step.
4. N-Acetyl-alpha-D-glucosamine 1-phosphate => UDP-N-acetyl-alpha-D-glucosamine. Reaction R00416. No gene is listed for this step.
5. UDP-N-acetyl-alpha-D-glucosamine => UDP-N-acetyl-3-(1-carboxyvinyl)-D-glucosamine. Phosphoenolpyruvate + UDP-N-acetyl-alpha-D-glucosamine <=> UDP-N-acetyl-3-(1-carboxyvinyl)-D-glucosamine + Orthophosphate (R00660, EC 2.5.1.7). Catalysed by UDP-N-acetylglucosamine 1-carboxyvinyltransferase: ALGA_1173.
6. UDP-N-acetyl-3-(1-carboxyvinyl)-D-glucosamine => UDP-N-acetylmuramate. UDP-N-acetylmuramate + NAD+ <=> UDP-N-acetyl-3-(1-carboxyvinyl)-D-glucosamine + NADH + H+ (R03191, EC 1.3.1.98). Catalysed by UDP-N-acetylmuramate dehydrogenase: ALGA_2983. Alternatively: UDP-N-acetylmuramate + NADP+ <=> UDP-N-acetyl-3-(1-carboxyvinyl)-D-glucosamine + NADPH + H+ (R03192, EC 1.3.1.98). Catalysed by UDP-N-acetylmuramate dehydrogenase: ALGA_2983.

## Reaction sequence 5 (genes listed for only part of it)
1. alpha-D-Glucose => alpha-D-Glucose 6-phosphate. ATP + alpha-D-Glucose <=> ADP + alpha-D-Glucose 6-phosphate (R01786, EC 2.7.1.2). Catalysed by glucokinase: ALGA_0460, ALGA_0563, ALGA_1601, ALGA_1795, ALGA_2990, ALGA_4420.
2. alpha-D-Glucose 6-phosphate <=> D-Glucose 1-phosphate. D-Glucose 1-phosphate <=> alpha-D-Glucose 6-phosphate (R00959, EC 5.4.2.2). Catalysed by phosphoglucomutase: ALGA_3052.
3. D-Glucose 1-phosphate <=> UDP-glucose. Reaction R00289. No gene is listed for this step.

## Reaction sequence 6 (genes listed for only part of it)
1. 1,6-Anhydro-N-acetyl-beta-muramate => N-Acetylmuramic acid 6-phosphate. Reaction R12755. No gene is listed for this step.
2. N-Acetylmuramic acid 6-phosphate => N-Acetylmuramate. Reaction R11785. No gene is listed for this step.
3. N-Acetylmuramate => N-Acetylmuramic acid alpha-1-phosphate. N-Acetylmuramate + ATP <=> N-Acetylmuramic acid alpha-1-phosphate + ADP (R11024, EC 2.7.1.221). Catalysed by N-acetylmuramate 1-kinase: ALGA_0544.
4. N-Acetylmuramic acid alpha-1-phosphate => UDP-N-acetylmuramate. N-Acetylmuramic acid alpha-1-phosphate + UTP <=> UDP-N-acetylmuramate + Diphosphate (R11025, EC 2.7.7.99). Catalysed by N-acetyl-alpha-D-muramate 1-phosphate uridylyltransferase: ALGA_0543.

## Further reactions
  UDP-glucuronate => UDP-D-xylose. UDP-glucuronate <=> UDP-D-xylose + CO2 (R01384, EC 4.1.1.35). Catalysed by UDP-glucuronate decarboxylase: ALGA_2116, ALGA_3056.
  UDP-glucose <=> UDP-alpha-D-galactose (R00291, EC 5.1.3.2). Catalysed by UDP-glucose 4-epimerase: ALGA_0440, ALGA_0561, ALGA_1254, ALGA_1947.
  D-Glucosamine 6-phosphate => D-Fructose 6-phosphate. D-Glucosamine 6-phosphate + H2O <=> D-Fructose 6-phosphate + Ammonia (R00765, EC 3.5.99.6). Catalysed by glucosamine-6-phosphate deaminase: ALGA_0462, ALGA_0565, ALGA_1598, ALGA_2155.
  UDP-N-acetyl-alpha-D-glucosamine <=> UDP-N-acetyl-D-galactosamine (R00418, EC 5.1.3.7). Catalysed by UDP-N-acetylglucosamine/UDP-N-acetyl-alpha-D-glucosaminouronate 4-epimerase: ALGA_4350.
  UDP-N-acetyl-alpha-D-glucosamine <=> UDP-N-acetyl-D-mannosamine (R00420, EC 5.1.3.14). Catalysed by UDP-N-acetylglucosamine 2-epimerase (non-hydrolysing): ALGA_0511.
  N-Acetyl-D-glucosamine => N-Acetyl-alpha-D-glucosamine 1-phosphate. N-Acetyl-D-glucosamine + ATP <=> N-Acetyl-alpha-D-glucosamine 1-phosphate + ADP (R08968, EC 2.7.1.162, 2.7.1.-). Catalysed by N-acetylmuramate 1-kinase: ALGA_0544.
  Chitobiose => N-Acetyl-D-glucosamine. Chitobiose + H2O <=> 2 N-Acetyl-D-glucosamine (R00022, EC 3.2.1.52). Catalysed by beta-N-acetylhexosaminidase: ALGA_2677; hexosaminidase: ALGA_0562, ALGA_1596, ALGA_3336.
  N-Acetylmuramic acid 6-phosphate <=> N-Acetyl-D-glucosamine 6-phosphate. (R)-Lactate + N-Acetyl-D-glucosamine 6-phosphate <=> N-Acetylmuramic acid 6-phosphate + H2O (R08555, EC 4.2.1.126). Catalysed by N-acetylmuramic acid 6-phosphate etherase: ALGA_2153.
  alpha-D-Glucose 6-phosphate <=> beta-D-Fructose 6-phosphate (R02740, EC 5.3.1.9). Catalysed by glucose-6-phosphate isomerase: ALGA_1304.
  alpha-D-Glucose 6-phosphate <=> D-Fructose 6-phosphate (R13199, EC 5.3.1.9). Catalysed by glucose-6-phosphate isomerase: ALGA_1304.
  D-Glucose 1-phosphate => dTDP-glucose. dTTP + D-Glucose 1-phosphate <=> Diphosphate + dTDP-glucose (R02328, EC 2.7.7.24). Catalysed by glucose-1-phosphate thymidylyltransferase: ALGA_0231, ALGA_1790, ALGA_3055.
  1,4-beta-D-Xylan => D-Xylose. D-Xylose + 1,4-beta-D-Xylan <=> 1,4-beta-D-Xylan + H2O (R01433, EC 3.2.1.37). Catalysed by xylan 1,4-beta-xylosidase: ALGA_1459.
  D-Fructose => D-Fructose 6-phosphate. ATP + D-Fructose <=> ADP + D-Fructose 6-phosphate (R00760, EC 2.7.1.4). Catalysed by fructokinase: ALGA_3187, ALGA_3509.

Name of this pathway: Amino sugar and nucleotide sugar metabolism - Labilibaculum antarcticum
KEGG pathway mbas00520
Class: Metabolism > Glycan biosynthesis and metabolism

## Modules complete in this genome
  UDP-Gal biosynthesis, Gal => UDP-Gal (M00554)
  UDP-GlcA/GalA biosynthesis, UDP-Glc => UDP-GlcA => UDP-GalA (M00999)
  GDP-Man biosynthesis, Fru-6P => GDP-Man (M01000)
